# Polyketide sugar unit biosynthesis - Pseudomonas shahriarae
KEGG pathway pshh00523
Organism: Pseudomonas shahriarae (Prokaryotes > Bacteria > other Gammaproteobacteria > Pseudomonas)
Derived from the reference map by orthology, which does not show that the pathway is active here.
Class: Metabolism > Metabolism of terpenoids and polyketides

[dTDP-L-Rha biosynthesis, Glc-1P => dTDP-L-Rha (module M00793, complete in this genome)]
(1) D-Glucose 1-phosphate => dTDP-glucose. dTTP + D-Glucose 1-phosphate <=> Diphosphate + dTDP-glucose (R02328, EC 2.7.7.24). Catalysed by glucose-1-phosphate thymidylyltransferase: rfbA (HU773_002170), rfbA (HU773_009930).
(2) dTDP-glucose => dTDP-4-oxo-6-deoxy-D-glucose. dTDP-glucose <=> dTDP-4-oxo-6-deoxy-D-glucose + H2O (R06513, EC 4.2.1.46). Catalysed by dTDP-glucose 4,6-dehydratase: rfbB (HU773_002175).
(3) dTDP-4-oxo-6-deoxy-D-glucose <=> dTDP-4-dehydro-beta-L-rhamnose (R06514, EC 5.1.3.13). Catalysed by dTDP-4-dehydrorhamnose 3,5-epimerase: rfbC (HU773_009935).
(4) dTDP-4-dehydro-beta-L-rhamnose => dTDP-L-rhamnose. dTDP-L-rhamnose + NADP+ <=> dTDP-4-dehydro-beta-L-rhamnose + NADPH + H+ (R02777, EC 1.1.1.133). Catalysed by dTDP-4-dehydrorhamnose reductase: rfbD (HU773_002165), HU773_024940.

[Modules complete in this genome]
  dTDP-L-Rha biosynthesis, Glc-1P => dTDP-L-Rha (M00793)
